Organism: Slackia faecicanis. Proteins placed by automatic annotation (unreviewed entries).

Sub-pathway: D-alanine from L-alanine
Step 1 of 1: alanine racemase (EC 5.1.1.1). Genes: alr (DMP07_03520, A0A3N0AFZ1)
  L-alanine = D-alanine [RHEA:20249]

Pathway: D-alanine biosynthesis (amino-acid biosynthesis) in Slackia faecicanis.
